Glycine biosynthesis in Allostreptomyces psammosilenae

Class: Amino-acid biosynthesis. Proteins placed by automatic annotation (unreviewed entries).

Sub-pathway: glycine from L-serine
Step 1 of 1: glycine hydroxymethyltransferase (EC 2.1.2.1). Genes: glyA (FHU37_003473, A0A852ZZ83), glyA (FHU37_004979, A0A853A3A2)
  (6R)-5,10-methylene-5,6,7,8-tetrahydrofolate + glycine + H2O = (6S)-5,6,7,8-tetrahydrofolate + L-serine [RHEA:15481]
